CTP biosynthesis via salvage pathway in Psychroflexus gondwanensis ACAM 44

Class: Pyrimidine metabolism. Proteins placed by automatic annotation (unreviewed entries).

Sub-pathway: CTP from cytidine
Step 1 of 3: uridine/cytidine kinase (EC 2.7.1.48). Genes: pgond44_07025 (N1WWS9)
  uridine + ATP = UMP + ADP + H(+) [RHEA:16825]
  cytidine + ATP = CMP + ADP + H(+) [RHEA:24674]
